Tyrosine, Tryptophan, and Phenylalanine Metabolism in Carnobacterium gallinarum DSM 4847 MT44
Subsystem of EMBL GEMs Carnobacterium gallinarum DSM 4847 MT44, a genome-scale metabolic model of Carnobacterium gallinarum DSM 4847 MT44. It holds 22 reactions and 22 genes.
The model file names no subsystems; reactions are grouped by the subsystem or pathway that their identifiers have in BiGG, VMH, KEGG or MetaCyc, so a group may be only a fragment of its pathway.

1. 3-deoxy-D-arabino-heptulosonate 7-phosphate synthetase, EC 2.5.1.54
   D-Erythrose 4-phosphate + H2O + Phosphoenolpyruvate → 2-Dehydro-3-deoxy-D-arabino-heptonate 7-phosphate + Phosphate  (cytosol)
   Genes: WP_034561897.1

2. 3-dehydroquinate synthase, EC 4.2.3.4
   2-Dehydro-3-deoxy-D-arabino-heptonate 7-phosphate → 3-Dehydroquinate + Phosphate  (cytosol)
   Genes: WP_034559639.1 or WP_034561899.1 or WP_084679908.1

3. 3-dehydroquinate dehydratase, irreversible, EC 4.2.1.10
   3-Dehydroquinate → 3-Dehydroshikimate + H2O  (cytosol)
   Genes: WP_034563132.1

4. Shikimate dehydrogenase, EC 1.1.1.282
   3-Dehydroshikimate + H+ + NADPH ⇌ NADP+ + Shikimate  (cytosol)
   Genes: WP_034563128.1

5. Shikimate kinase, EC 2.7.1.71
   ATP + Shikimate → ADP + H+ + Shikimate 5-phosphate  (cytosol)
   Genes: WP_084679908.1

6. 3-phosphoshikimate 1-carboxyvinyltransferase, EC 2.5.1.19
   Phosphoenolpyruvate + Shikimate 5-phosphate ⇌ 5-O-(1-Carboxyvinyl)-3-phosphoshikimate + Phosphate  (cytosol)
   Genes: WP_034561903.1

7. Chorismate synthase, EC 4.2.3.5
   5-O-(1-Carboxyvinyl)-3-phosphoshikimate → Chorismate + Phosphate  (cytosol)
   Genes: WP_034561900.1

8. Anthranilate synthase, EC 4.1.3.27
   Chorismate + L-Glutamine → Anthranilate + L-Glutamate + H+ + Pyruvate  (cytosol)
   Genes: WP_034559812.1 or WP_034563692.1 or (WP_034559814.1 and WP_034559815.1)

9. Anthranilate phosphoribosyltransferase, EC 2.4.2.18
   Anthranilate + 5-Phospho-alpha-D-ribose 1-diphosphate → Diphosphate + N-(5-Phospho-D-ribosyl)anthranilate  (cytosol)
   Genes: WP_034559812.1

10. Phosphoribosylanthranilate isomerase (irreversible), EC 5.3.1.24
   N-(5-Phospho-D-ribosyl)anthranilate → 1-(2-Carboxyphenylamino)-1-deoxy-D-ribulose 5-phosphate  (cytosol)
   Genes: WP_034559809.1

11. Indole-3-glycerol-phosphate synthase, EC 4.1.1.48
   1-(2-Carboxyphenylamino)-1-deoxy-D-ribulose 5-phosphate + H+ → C'-(3-Indolyl)-glycerol 3-phosphate + CO2 + H2O  (cytosol)
   Genes: WP_034559811.1

12. Tryptophan synthase (indoleglycerol phosphate), EC 4.2.1.20
   C'-(3-Indolyl)-glycerol 3-phosphate + L-Serine → Glyceraldehyde 3-phosphate + H2O + L-Tryptophan  (cytosol)
   Genes: WP_034559805.1 and WP_034559807.1

13. Tryptophan synthase (indoleglycerol phosphate), EC 4.2.1.20
   C'-(3-Indolyl)-glycerol 3-phosphate → Glyceraldehyde 3-phosphate + Indole  (cytosol)
   Genes: WP_034559805.1

14. Tryptophan synthase (indole), EC 4.2.1.20
   Indole + L-Serine → H2O + L-Tryptophan  (cytosol)
   Genes: WP_034559807.1

15. Phenylalanine transaminase, EC 2.6.1.9
   2-Oxoglutarate + L-Phenylalanine ⇌ L-Glutamate + Phenylpyruvate  (cytosol)
   Genes: WP_034560162.1 or WP_034564542.1

16. Tyrosine transaminase, EC 2.6.1.1, 2.6.1.5, 2.6.1.57
   2-Oxoglutarate + L-Tyrosine ⇌ 3-(4-Hydroxyphenyl)pyruvate + L-Glutamate  (cytosol)
   Genes: WP_034560162.1 or WP_034564542.1

17. Indolepyruvate ferredoxin oxidoreductase (hydroxyphenylpyvurate)
   3-(4-Hydroxyphenyl)pyruvate + CoA + Ferredoxin (oxidized form 4:2) ⇌ CO2 + H+ + 4 Hydroxyphenylacetyl CoA C29H42N7O18P3S + Ferredoxin (reduced form 4:2)  (cytosol)

18. Indolepyruvate ferredoxin oxidoreductase (phenylpyvurate)
   CoA + Phenylpyruvate + Ferredoxin (oxidized form 4:2) ⇌ CO2 + H+ + Phenylacetyl-CoA + Ferredoxin (reduced form 4:2)  (cytosol)

19. Chorismate mutase, EC 5.4.99.5
   Chorismate → Prephenate  (cytosol)
   Genes: WP_034561897.1 or WP_034561996.1

20. Prephenate dehydrogenase, EC 1.3.1.12
   NAD+ + Prephenate → 3-(4-Hydroxyphenyl)pyruvate + CO2 + NADH  (cytosol)
   Genes: WP_034561902.1

21. Prephenate dehydratase, EC 4.2.1.91
   H+ + Prephenate → CO2 + H2O + Phenylpyruvate  (cytosol)
   Genes: WP_034561905.1 or WP_034561996.1

22. Indole 3 pyruvate decarboxylase, EC 4.1.1.74
   H+ + Indolepyruvate ⇌ CO2 + Indole 3 acetaldehyde  (cytosol)
   Genes: WP_034563038.1